Ubiquinone and other terpenoid-quinone biosynthesis in Streptococcus infantarius subsp infantarius CJ18
Subsystem of AGORA2 Streptococcus infantarius subsp infantarius CJ18, a genome-scale metabolic model of Streptococcus infantarius subsp infantarius CJ18, version 2.01. It holds 9 reactions.

- 2-Octaprenyl-6-methoxyphenol + 2 ATP + 3 H2O + NAD+ → 2-Octaprenyl-6-methoxy-1,4-benzoquinol + 2 ADP + 3 H+ + NADH + 2 phosphate in the cytosol. 2-octaprenyl-6-methoxyphenol hydroxylase (anaerobic) (EC 1.14.13.-), no gene assigned.
- 2-Octaprenyl-6-methoxy-1,4-benzoquinol + S-Adenosyl-L-methionine → 2-Octaprenyl-3-methyl-6-methoxy- 1,4-benzoquinol + S-Adenosyl-L-homocysteine + H+ in the cytosol. 2-Octaprenyl-6-methoxy-benzoquinol methylase (EC 2.1.1.201), no gene assigned. MetaNetX MNXR69584.
- 2-Octaprenyl-3-methyl-6-methoxy- 1,4-benzoquinol + 2 ATP + 3 H2O + NAD+ → 2-Octaprenyl-3-methyl-5-hydroxy-6-methoxy-1,4-benzoquinol + 2 ADP + 3 H+ + NADH + 2 phosphate in the cytosol. 2-Octaprenyl-3-methyl-6-methoxy-1,4-benzoquinol hydroxylase (anaerobic) (EC 1.14.13.-), no gene assigned. MetaNetX MNXR69587.
- 2-Octaprenyl-3-methyl-5-hydroxy-6-methoxy-1,4-benzoquinol + S-Adenosyl-L-methionine → S-Adenosyl-L-homocysteine + H+ + Ubiquinol-8 in the cytosol. 3-Dimethylubiquinonol 3-methyltransferase (EC 2.1.1.64), no gene assigned. MetaNetX MNXR1632.
- S-Adenosyl-L-homocysteine + H+ + Menaquinone 7 → 2-Demethylmenaquinone 7 + S-Adenosyl-L-methionine in the cytosol. S-adenosylmethione:2-demthylmenaquinone methyltransferase (menaquinone 7), reversed (EC 2.1.1.163), no gene assigned. MetaNetX MNXR81103.
- 2-Demethylmenaquinone 7 + CO2 + NADH + Diphosphate → 1,4-Dihydroxy-2-naphthoate + all-trans-Heptaprenyl diphosphate + NAD+ in the cytosol. 1,4-dihydroxy-2-naphthoate polyprenyltransferase (EC 2.5.1.74), no gene assigned. MetaNetX MNXR79883.
- 1,4-Dihydroxy-2-naphthoate + H+ + all-trans-Octaprenyl diphosphate → 2-Demethylmenaquinol 8 + CO2 + Diphosphate in the cytosol. 1,4-dihydroxy-2-naphthoate octaprenyltransferase (EC 2.5.1.74), no gene assigned. MetaNetX MNXR55224.
- 2-Demethylmenaquinol 8 + S-Adenosyl-L-methionine → S-Adenosyl-L-homocysteine + H+ + Menaquinol 8 in the cytosol. S-adenosylmethione:2-demthylmenaquinole methyltransferase (menaquinone 8) (EC 2.1.1.163), no gene assigned. MetaNetX MNXR710.
- 2-Octaprenylphenol + 2 ATP + 3 H2O + NAD+ → 2-Octaprenyl-6-hydroxyphenol + 2 ADP + 3 H+ + NADH + 2 phosphate in the cytosol. 2-Octaprenylphenol hydroxylase (anaerobic), no gene assigned. MetaNetX MNXR3981.